Pentose phosphate pathway in Syntrophotalea carbinolica DSM 2380

Class: Carbohydrate degradation. Proteins placed by automatic annotation (unreviewed entries).

Sub-pathway: D-ribulose 5-phosphate from D-glucose 6-phosphate (oxidative stage)
Step 1 of 3: glucose-6-phosphate dehydrogenase (NADP(+)) (EC 1.1.1.49); glucose-6-phosphate dehydrogenase [NAD(P)(+)] (EC 1.1.1.363). Genes: zwf (Pcar_0924, Q3A630)
  D-glucose 6-phosphate + NADP(+) = 6-phospho-D-glucono-1,5-lactone + NADPH + H(+) [RHEA:15841]
Step 2 of 3: 6-phosphogluconolactonase (EC 3.1.1.31). Genes: pgl (Pcar_0923, Q3A631)
  6-phospho-D-glucono-1,5-lactone + H2O = 6-phospho-D-gluconate + H(+) [RHEA:12556]
Step 3 of 3: phosphogluconate dehydrogenase (NADP(+)-dependent, decarboxylating) (EC 1.1.1.44). Genes: gnd (Pcar_0925, Q3A629)
  6-phospho-D-gluconate + NADP(+) = D-ribulose 5-phosphate + CO2 + NADPH [RHEA:10116]
